A KEGG organism pathway
Organism: Megalopta genalis (Eukaryotes > Animals > Insects > Hymenoptera)
The steps and any description are KEGG's general ones. This genome's genes are matched to them by orthology.

Reaction sequence 1
1) Pyruvate + Thiamin diphosphate => 2-(alpha-Hydroxyethyl)thiamine diphosphate. Pyruvate + Thiamin diphosphate <=> 2-(alpha-Hydroxyethyl)thiamine diphosphate + CO2 (R00014, EC 1.2.4.1). Catalysed by pyruvate dehydrogenase E1 component subunit alpha: 117220462, 117223099; pyruvate dehydrogenase E1 component subunit beta: 117217385, Pdhb (117229611).
2) 2-(alpha-Hydroxyethyl)thiamine diphosphate + Enzyme N6-(lipoyl)lysine <=> [Dihydrolipoyllysine-residue acetyltransferase] S-acetyldihydrolipoyllysine + Thiamin diphosphate (R03270, EC 1.2.4.1). Catalysed by pyruvate dehydrogenase E1 component subunit alpha: 117220462, 117223099; pyruvate dehydrogenase E1 component subunit beta: 117217385, Pdhb.
3) [Dihydrolipoyllysine-residue acetyltransferase] S-acetyldihydrolipoyllysine <=> Acetyl-CoA + Enzyme N6-(dihydrolipoyl)lysine. Acetyl-CoA + Enzyme N6-(dihydrolipoyl)lysine <=> CoA + [Dihydrolipoyllysine-residue acetyltransferase] S-acetyldihydrolipoyllysine (R02569, EC 2.3.1.12). Catalysed by pyruvate dehydrogenase E2 component (dihydrolipoyllysine-residue acetyltransferase): 117220735, muc (117225452).
Alternative to steps 1-3: Pyruvate => Acetyl-CoA. Pyruvate + CoA + NAD+ <=> Acetyl-CoA + CO2 + NADH + H+ (R00209, EC 1.2.1.104). Catalysed by pyruvate dehydrogenase E1 component subunit alpha: 117220462, 117223099; pyruvate dehydrogenase E1 component subunit beta: 117217385, Pdhb; dihydrolipoyl dehydrogenase: 117225797; pyruvate dehydrogenase E2 component (dihydrolipoyllysine-residue acetyltransferase): 117220735, muc.
4) Enzyme N6-(dihydrolipoyl)lysine <=> Enzyme N6-(lipoyl)lysine. Enzyme N6-(dihydrolipoyl)lysine + NAD+ <=> Enzyme N6-(lipoyl)lysine + NADH + H+ (R07618, EC 1.8.1.4). Catalysed by dihydrolipoyl dehydrogenase: 117225797.

Further reactions
(S)-Malate <=> Pyruvate + CO2. (S)-Malate + NADP+ <=> Pyruvate + CO2 + NADPH + H+ (R00216, EC 1.1.1.40). Catalysed by malate dehydrogenase (oxaloacetate-decarboxylating)(NADP+): Men (117218250), 117221094.
Oxaloacetate <=> (S)-Malate. (S)-Malate + NAD+ <=> Oxaloacetate + NADH + H+ (R00342, EC 1.1.1.37). Catalysed by malate dehydrogenase: 117224269, Mdh1 (117226610), 117226611; malate dehydrogenase: 117221817, 117223188, Mdh2 (117224410).
Phosphoenolpyruvate => Pyruvate. ATP + Pyruvate <=> ADP + Phosphoenolpyruvate (R00200, EC 2.7.1.40). Catalysed by pyruvate kinase: 117220500, 117220501.
Acetyl phosphate => Acetate. Acetyl phosphate + H2O <=> Acetate + Orthophosphate (R00317, EC 3.6.1.7). Catalysed by acylphosphatase: 117218536, 117223353.
Acetate <=> Acetyl adenylate. ATP + Acetate <=> Diphosphate + Acetyl adenylate (R00316, EC 6.2.1.1). Catalysed by acetyl-CoA synthetase: AcCoAS (117224312).
Acetyl adenylate <=> Acetyl-CoA. Acetyl adenylate + CoA <=> AMP + Acetyl-CoA (R00236, EC 6.2.1.1). Catalysed by acetyl-CoA synthetase: AcCoAS.
Acetyl-CoA => Acetoacetyl-CoA. 2 Acetyl-CoA <=> CoA + Acetoacetyl-CoA (R00238, EC 2.3.1.9). Catalysed by acetyl-CoA C-acetyltransferase: Acat1 (117229076).
Pyruvate => Oxaloacetate. ATP + Pyruvate + HCO3- <=> ADP + Orthophosphate + Oxaloacetate (R00344, EC 6.4.1.1). Catalysed by pyruvate carboxylase: PCB (117220491).
Acetyl-CoA => Malonyl-CoA. ATP + Acetyl-CoA + HCO3- <=> ADP + Orthophosphate + Malonyl-CoA (R00742, EC 6.4.1.2). Catalysed by acetyl-CoA carboxylase / biotin carboxylase 1: ACC (117219745).
Phosphoenolpyruvate => Pyruvate. Nucleoside triphosphate + Pyruvate <=> NDP + Phosphoenolpyruvate (R02320, EC 2.7.1.40). Catalysed by pyruvate kinase: 117220500, 117220501.
Oxaloacetate <=> Phosphoenolpyruvate. GTP + Oxaloacetate <=> GDP + Phosphoenolpyruvate + CO2 (R00431, EC 4.1.1.32). Catalysed by phosphoenolpyruvate carboxykinase (GTP): 117218648.
Oxaloacetate <=> Phosphoenolpyruvate. ITP + Oxaloacetate <=> IDP + Phosphoenolpyruvate + CO2 (R00726, EC 4.1.1.32). Catalysed by phosphoenolpyruvate carboxykinase (GTP): 117218648.
(S)-Malate <=> Fumarate. (S)-Malate <=> Fumarate + H2O (R01082, EC 4.2.1.2). Catalysed by fumarate hydratase, class II: 117220012.
(S)-Lactate <=> Pyruvate. (S)-Lactate + NAD+ <=> Pyruvate + NADH + H+ (R00703, EC 1.1.1.27). Catalysed by L-lactate dehydrogenase: 117228843, 117228847, 117228848, 117228881.
Ethanol <=> Acetaldehyde. Ethanol + NADP+ <=> Acetaldehyde + NADPH + H+ (R00746, EC 1.1.1.2). Catalysed by alcohol dehydrogenase (NADP+): 117221380, 117226642.
Acetaldehyde <=> Acetate. Acetaldehyde + NAD+ + H2O <=> Acetate + NADH + H+ (R00710, EC 1.2.1.3). Catalysed by aldehyde dehydrogenase (NAD+): Aldh (117221988), 117223974; aldehyde dehydrogenase family 7 member A1: Aldh7A1 (117223838).
Ethanol <=> Acetaldehyde. Ethanol + NAD+ <=> Acetaldehyde + NADH + H+ (R00754, EC 1.1.1.1). Catalysed by S-(hydroxymethyl)glutathione dehydrogenase / alcohol dehydrogenase: Fdh (117226492).
(R)-Lactaldehyde <=> Methylglyoxal. (R)-Lactaldehyde + NAD+ <=> Methylglyoxal + NADH + H+ (R02527, EC 1.1.1.79). Catalysed by glyoxylate/hydroxypyruvate reductase: 117222802, 117227358.
(R)-S-Lactoylglutathione <=> Methylglyoxal. (R)-S-Lactoylglutathione <=> Glutathione + Methylglyoxal (R02530, EC 4.4.1.5). Catalysed by lactoylglutathione lyase: 117224975.

Other genes on the map
117218221: fumarylacetoacetate hydrolase domain-containing protein 2A isoform X1 [K29029; EC 5.3.2.2]

Name of this pathway: Pyruvate metabolism - Megalopta genalis
KEGG pathway mgen00620
Class: Metabolism > Carbohydrate metabolism

Modules complete in this genome
Pyruvate oxidation, pyruvate => acetyl-CoA (M00307)
